One subsystem of EMBL GEMs Porphyrobacter sanguineus DSM 11032, a genome-scale metabolic model of Porphyrobacter sanguineus DSM 11032: 15 reactions and 16 genes.
The model file names no subsystems; reactions are grouped by the subsystem or pathway that their identifiers have in BiGG, VMH, KEGG or MetaCyc, so a group may be only a fragment of its pathway.

- 2 H+ [cytosol] + 0.5 O2 [cytosol] + Ubiquinol-8 [cytosol] -> H2O [cytosol] + Ubiquinone-8 [cytosol] + 2 H+ [periplasm]. Cytochrome oxidase bd (ubiquinol-8: 2 protons) (periplasm), encoded by WP_072673495.1 and WP_072673496.1.
- Formate [cytosol] + 3 H+ [cytosol] + Ubiquinone-8 [cytosol] -> CO2 [cytosol] + Ubiquinol-8 [cytosol] + 2 H+ [extracellular space]. Formate dehydrogenase (quinone-8: 2 protons) (EC 1.2.2.1), encoded by WP_072675336.1.
- Glycerol 3-phosphate + Ubiquinone-8 -> Dihydroxyacetone phosphate + Ubiquinol-8 in the cytosol. Glycerol-3-phosphate dehydrogenase (ubiquinone-8), encoded by WP_084662739.1.
- Ubiquinone-8 [cytosol] + D-Glucose [periplasm] + H2O [periplasm] -> Ubiquinol-8 [cytosol] + D-Gluconate [periplasm] + H+ [periplasm]. Glucose dehydrogenase (ubiquinone-8 as acceptor) (periplasm), encoded by WP_072672725.1.
- L-Lactate + Ubiquinone-8 -> Pyruvate + Ubiquinol-8 in the cytosol. L-Lactate dehydrogenase (ubiquinone) (EC 1.1.2.3), encoded by WP_072673075.1 or WP_072673493.1.
- L-Lactate + Menaquinone 8 -> Menaquinol 8 + Pyruvate in the cytosol. L-Lactate dehydrogenase (menaquinone) (EC 1.1.2.3), encoded by WP_072673075.1 or WP_072673493.1.
- H+ + Menaquinone 8 + NADH -> Menaquinol 8 + NAD+ in the cytosol. NADH dehydrogenase (menaquinone-8 & 0 protons), encoded by WP_072674237.1.
- H+ + NADH + Ubiquinone-8 -> NAD+ + Ubiquinol-8 in the cytosol. NADH dehydrogenase (ubiquinone-8 ), encoded by WP_072673586.1 or WP_072674237.1.
- 2-Demethylmenaquinone 8 + H+ + NADH -> 2-Demethylmenaquinol 8 + NAD+ in the cytosol. NADH dehydrogenase (demethylmenaquinone-8 & 0 protons), encoded by WP_072674237.1.
- H+ + NADPH + Ubiquinone-8 -> NADP+ + Ubiquinol-8 in the cytosol. NADPH Quinone Reductase (Ubiquinone-8), encoded by WP_072675582.1.
- NAD+ + NADPH -> NADH + NADP+ in the cytosol. NAD transhydrogenase (EC 1.6.1.3), encoded by WP_072672732.1 and WP_072672734.1.
- H+ + NADPH + Ubiquinone -> NADP+ + Ubiquinol in the cytosol. QRr, encoded by WP_072675258.1.
- NADH [cytosol] + NADP+ [cytosol] + 2 H+ [extracellular space] -> 2 H+ [cytosol] + NAD+ [cytosol] + NADPH [cytosol]. NAD(P) transhydrogenase (EC 1.6.1.1), encoded by WP_072672732.1 and WP_072672734.1.
- NADH [cytosol] + NADP+ [cytosol] + 2 H+ [periplasm] -> 2 H+ [cytosol] + NAD+ [cytosol] + NADPH [cytosol]. NAD(P) transhydrogenase (periplasm) (EC 1.6.1.1), encoded by WP_072672732.1 and WP_072672734.1.
- H+ + NADPH + Oxidized thioredoxin -> NADP+ + Reduced thioredoxin in the cytosol. Thioredoxin reductase (NADPH) (EC 1.8.1.9), encoded by WP_072673053.1 or WP_072675122.1 or (WP_072672995.1 and WP_072673053.1).

Subsystem: Oxidative Phosphorylation